Organism: Oryza alta
Source: MapMan bin assignment (PLAZA 5.0)

Subgroup 1 (4):
GWHGAZTO055696, GWHGAZTO085392, GWHGAZTO036496, GWHGAZTO003323

Subgroup 2 (3):
GWHGAZTO046806, GWHGAZTO093596, GWHGAZTO093641

Subgroup 3 (2):
GWHGAZTO026255, GWHGAZTO076197

Subgroup 4 (9):
GWHGAZTO067959, GWHGAZTO076526, GWHGAZTO001152, GWHGAZTO016178, GWHGAZTO026628, GWHGAZTO022770, GWHGAZTO076525, GWHGAZTO076524, GWHGAZTO026629

Subgroup 5 (4):
GWHGAZTO047958, GWHGAZTO094590, GWHGAZTO083526, GWHGAZTO034625

Subgroup 6 (2):
GWHGAZTO044084, GWHGAZTO091598

Subgroup 7 (2):
GWHGAZTO037303, GWHGAZTO086158

MapMan bin: RNA processing > pre-mRNA splicing > spliceosome assembly and disassembly > RNA helicase activities
Identifier: 16.2.7.1
Parent bin: RNA processing > pre-mRNA splicing > spliceosome assembly and disassembly
Child terms with annotated genes: RNA processing > pre-mRNA splicing > spliceosome assembly and disassembly > RNA helicase activities > RNA helicase (Sub2) (4); RNA processing > pre-mRNA splicing > spliceosome assembly and disassembly > RNA helicase activities > RNA helicase (Prp5) (3); RNA processing > pre-mRNA splicing > spliceosome assembly and disassembly > RNA helicase activities > RNA helicase (Prp28) (2); RNA processing > pre-mRNA splicing > spliceosome assembly and disassembly > RNA helicase activities > RNA helicase (Brr2) (9); RNA processing > pre-mRNA splicing > spliceosome assembly and disassembly > RNA helicase activities > RNA helicase (Prp2) (4); RNA processing > pre-mRNA splicing > spliceosome assembly and disassembly > RNA helicase activities > RNA helicase (Prp16) (2); RNA processing > pre-mRNA splicing > spliceosome assembly and disassembly > RNA helicase activities > RNA helicase (Prp22) (2)
